Organism: Cyanidioschyzon merolae
Source: MapMan bin assignment (Mercator4 X4, Ensembl Plants 39)

Genes assigned to this bin (1):
- CYME_CMP019C (hypothetical protein, conserved)

MapMan bin: Protein modification > dephosphorylation > tyrosine protein phosphatase (PTP) superfamily > classical PTP phosphatase
Identifier: 18.10.2.1
Parent bin: Protein modification > dephosphorylation > tyrosine protein phosphatase (PTP) superfamily
